Protoporphyrin-IX biosynthesis in Parasutterella muris

Class: Porphyrin-containing compound metabolism. Proteins placed by automatic annotation (unreviewed entries).

Sub-pathway: 5-aminolevulinate from L-glutamyl-tRNA(Glu)
Step 1 of 2: glutamyl-tRNA reductase (EC 1.2.1.70). Genes: hemA (E5987_11855, A0A6L6YM51)
  (S)-4-amino-5-oxopentanoate + tRNA(Glu) + NADP(+) = L-glutamyl-tRNA(Glu) + NADPH + H(+) [RHEA:12344]
Step 2 of 2: glutamate-1-semialdehyde 2,1-aminomutase (EC 5.4.3.8). Genes: hemL (E5987_02960, A0A6L6YF71)
  (S)-4-amino-5-oxopentanoate = 5-aminolevulinate [RHEA:14265]

Sub-pathway: coproporphyrinogen-III from 5-aminolevulinate
Step 1 of 4: porphobilinogen synthase (EC 4.2.1.24). Genes: hemB (E5987_07715, A0A6L6YHJ4)
  2 5-aminolevulinate = porphobilinogen + 2 H2O + H(+) [RHEA:24064]
Step 2 of 4: hydroxymethylbilane synthase (EC 2.5.1.61). Genes: hemC (E5987_10525, A0A6L6YJR2)
  4 porphobilinogen + H2O = hydroxymethylbilane + 4 NH4(+) [RHEA:13185]
Step 3 of 4: uroporphyrinogen-III synthase (EC 4.2.1.75). Genes: E5987_10530 (A0A6L6YIP2)
  hydroxymethylbilane = uroporphyrinogen III + H2O [RHEA:18965]
Step 4 of 4: uroporphyrinogen decarboxylase (EC 4.1.1.37). Genes: hemE (E5987_10220, A0A6L6YJK2)
  uroporphyrinogen III + 4 H(+) = coproporphyrinogen III + 4 CO2 [RHEA:19865]

Sub-pathway: protoporphyrinogen-IX from coproporphyrinogen-III (AdoMet route)
Step 1 of 1: coproporphyrinogen dehydrogenase (EC 1.3.98.3). Genes: hemN (E5987_04670, A0A6L6YMQ8)
  coproporphyrinogen III + 2 S-adenosyl-L-methionine = protoporphyrinogen IX + 2 5'-deoxyadenosine + 2 L-methionine + 2 CO2 [RHEA:15425]

Sub-pathway: protoporphyrin-IX from protoporphyrinogen-IX
Step 1 of 1: protoporphyrinogen IX dehydrogenase (quinone) (EC 1.3.5.3). Genes: hemG (E5987_11620, A0A6L6YLH4)
  protoporphyrinogen IX + 3 a menaquinone = protoporphyrin IX + 3 a menaquinol [RHEA:27409]
  protoporphyrinogen IX + 3 a ubiquinone = protoporphyrin IX + 3 a ubiquinol [RHEA:63936]
  protoporphyrinogen IX + 3 a quinone = protoporphyrin IX + 3 a quinol [RHEA:65032]
